Thiamine diphosphate biosynthesis in Bifidobacterium dentium Bd1

Class: Cofactor biosynthesis. Proteins placed by automatic annotation (unreviewed entries).

Sub-pathway: 4-amino-2-methyl-5-diphosphomethylpyrimidine from 5-amino-1-(5-phospho-D-ribosyl)imidazole
Step 2 of 3: hydroxymethylpyrimidine kinase (EC 2.7.1.49); phosphooxymethylpyrimidine kinase (EC 2.7.4.7). Genes: thiD (BDP_1599, D2Q5H8)
  4-amino-5-hydroxymethyl-2-methylpyrimidine + ATP = 4-amino-2-methyl-5-(phosphooxymethyl)pyrimidine + ADP + H(+) [RHEA:23096]
  4-amino-2-methyl-5-(phosphooxymethyl)pyrimidine + ATP = 4-amino-2-methyl-5-(diphosphooxymethyl)pyrimidine + ADP [RHEA:19893]

Sub-pathway: 4-methyl-5-(2-phosphoethyl)-thiazole from 5-(2-hydroxyethyl)-4-methylthiazole
Step 1 of 1: hydroxyethylthiazole kinase (EC 2.7.1.50). Genes: thiM (BDP_1597, D2Q5H6)
  5-(2-hydroxyethyl)-4-methylthiazole + ATP = 4-methyl-5-(2-phosphooxyethyl)-thiazole + ADP + H(+) [RHEA:24212]

Not placed at a step:
Member: phosphomethylpyrimidine synthase (EC 4.1.99.17); thiamine phosphate synthase (EC 2.5.1.3). Genes: thiC (BDP_1598, D2Q5H7)
  5-amino-1-(5-phospho-beta-D-ribosyl)imidazole + S-adenosyl-L-methionine = 4-amino-2-methyl-5-(phosphooxymethyl)pyrimidine + CO + 5'-deoxyadenosine + formate + L-methionine + 3 H(+) [RHEA:24840]
  4-methyl-5-(2-phosphooxyethyl)-thiazole + 4-amino-2-methyl-5-(diphosphooxymethyl)pyrimidine + H(+) = thiamine phosphate + diphosphate [RHEA:22328]
  2-[(2R,5Z)-2-carboxy-4-methylthiazol-5(2H)-ylidene]ethyl phosphate + 4-amino-2-methyl-5-(diphosphooxymethyl)pyrimidine + 2 H(+) = thiamine phosphate + CO2 + diphosphate [RHEA:47844]
  2-(2-carboxy-4-methylthiazol-5-yl)ethyl phosphate + 4-amino-2-methyl-5-(diphosphooxymethyl)pyrimidine + 2 H(+) = thiamine phosphate + CO2 + diphosphate [RHEA:47848]
Member: thiazole synthase (EC 2.8.1.10). Genes: thiG (BDP_0147, D2Q785)
  [ThiS sulfur-carrier protein]-C-terminal-Gly-aminoethanethioate + 2-iminoacetate + 1-deoxy-D-xylulose 5-phosphate = [ThiS sulfur-carrier protein]-C-terminal Gly-Gly + 2-[(2R,5Z)-2-carboxy-4-methylthiazol-5(2H)-ylidene]ethyl phosphate + 2 H2O + H(+) [RHEA:26297]
Member: aminopyrimidine aminohydrolase (EC 3.5.99.2). Genes: tenA (BDP_2140, D2Q7D6), tenA (BDP_1341, D2QAW8)
  4-amino-5-aminomethyl-2-methylpyrimidine + H2O = 4-amino-5-hydroxymethyl-2-methylpyrimidine + NH4(+) [RHEA:31799]
  thiamine + H2O = 5-(2-hydroxyethyl)-4-methylthiazole + 4-amino-5-hydroxymethyl-2-methylpyrimidine + H(+) [RHEA:17509]
